AGORA2 Dorea formicigenerans ERR2221255: Vitamin B2 metabolism
Organism: Dorea formicigenerans ERR2221255
11 reactions and 10 genes.

reaction | equation | compartment | EC | gene rule | PMID
3,4-Dihydroxy-2-butanone-4-phosphate synthase | D-ribulose 5-phosphate(2-) => 3,4-dihydroxy-2-butanone 4-phosphate + Formate + H+ | cytosol | 4.1.99.12 | ERR2221255.contigs.RAST.CDS.2034 and ERR2221255.contigs.RAST.CDS.2034 | -
riboflavin synthase | 4-(1-D-Ribitylamino)-5-aminouracil + 3,4-dihydroxy-2-butanone 4-phosphate => 6,7-Dimethyl-8-(1-D-ribityl)lumazine + 2 H2O + phosphate | cytosol | 2.5.1.9 | ERR2221255.contigs.RAST.CDS.2033 | -
riboflavin synthase | 2 6,7-Dimethyl-8-(1-D-ribityl)lumazine => 4-(1-D-Ribitylamino)-5-aminouracil + Riboflavin | cytosol | 2.5.1.9 | ERR2221255.contigs.RAST.CDS.2035 | -
Riboflavin Kinase | ATP + Riboflavin => ADP + FMN + H+ | cytosol | 2.7.1.26 | ERR2221255.contigs.RAST.CDS.2368 and ERR2221255.contigs.RAST.CDS.2368 | -
FMN Adenylyltransferase | ATP + FMN + H+ => FAD + Diphosphate | cytosol | 2.7.7.2 | ERR2221255.contigs.RAST.CDS.2368 and ERR2221255.contigs.RAST.CDS.2368 | -
GTP cyclohydrolase II | GTP + 3 H2O => 2,5-Diamino-6-hydroxy-4-(5-phosphoribosylamino)-pyrimidine + Formate + 2 H+ + Diphosphate | cytosol | 3.5.4.25 | ERR2221255.contigs.RAST.CDS.2034 | -
diaminohydroxyphosphoribosylaminopyrimidine deaminase | 2,5-Diamino-6-hydroxy-4-(5-phosphoribosylamino)-pyrimidine + H2O + H+ => 5-Amino-6-(5-phosphoribosylamino)uracil + Ammonium | cytosol | 3.5.4.26 | ERR2221255.contigs.RAST.CDS.2036 and ERR2221255.contigs.RAST.CDS.2036 | -
5-amino-6-(5-phosphoribosylamino)uracil reductase | 5-Amino-6-(5-phosphoribosylamino)uracil + H+ + NADPH => 5-Amino-6-(5-phosphoribitylamino)uracil + NADP+ | cytosol | 1.1.1.193 | ERR2221255.contigs.RAST.CDS.2036 | -
pyrimidine phosphatase | 5-Amino-6-(5-phosphoribitylamino)uracil + H2O => 4-(1-D-Ribitylamino)-5-aminouracil + phosphate | cytosol | 3.1.3.- | - | -
GTP diphosphokinase | ATP + GTP => AMP + Guanosine 3-diphosphate 5-triphosphate + H+ | cytosol | 2.7.6.5 | ERR2221255.contigs.RAST.CDS.2953 or (ERR2221255.contigs.RAST.CDS.351 or ERR2221255.contigs.RAST.CDS.1014 or ERR2221255.contigs.RAST.CDS.709) | -
5-Nucleotidase (dTMP) | H2O + NMN => phosphate + N-Ribosylnicotinamide | cytosol | 3.1.3.35, 3.1.3.5, 3.1.3.89 | ERR2221255.contigs.RAST.CDS.2725 | -

Genes: ERR2221255.contigs.RAST.CDS.2036, ERR2221255.contigs.RAST.CDS.2034, ERR2221255.contigs.RAST.CDS.2368, ERR2221255.contigs.RAST.CDS.2953, ERR2221255.contigs.RAST.CDS.351, ERR2221255.contigs.RAST.CDS.1014, ERR2221255.contigs.RAST.CDS.709, ERR2221255.contigs.RAST.CDS.2725, ERR2221255.contigs.RAST.CDS.2033, ERR2221255.contigs.RAST.CDS.2035